# Carbapenem biosynthesis - Streptococcus alactolyticus
KEGG pathway sacy00332
Organism: Streptococcus alactolyticus (Prokaryotes > Bacteria > Bacilli > Streptococcus)
Projected from a reference pathway through KEGG orthologs, so not all of it need apply to this organism.
Class: Metabolism > Biosynthesis of other secondary metabolites

Reactions
- L-Glutamate => L-Glutamyl 5-phosphate. ATP + L-Glutamate <=> ADP + L-Glutamyl 5-phosphate (R00239, EC 2.7.2.11). Catalysed by glutamate 5-kinase: proB (O6R09_01950).
- L-Glutamyl 5-phosphate => L-Glutamate 5-semialdehyde. L-Glutamate 5-semialdehyde + Orthophosphate + NADP+ <=> L-Glutamyl 5-phosphate + NADPH + H+ (R03313, EC 1.2.1.41). Catalysed by glutamate-5-semialdehyde dehydrogenase: O6R09_01955.
